# Glycerophospholipid metabolism - Fructilactobacillus fructivorans
KEGG pathway lfv00564
Organism: Fructilactobacillus fructivorans (Prokaryotes > Bacteria > Bacilli > Fructilactobacillus)
Genes are placed on KEGG's reference pathway by orthology. The organism may not use every step.
Class: Metabolism > Lipid metabolism

## Reactions
- Phosphatidate => CDP-diacylglycerol. CTP + Phosphatidate <=> Diphosphate + CDP-diacylglycerol (R01799, EC 2.7.7.41). Catalysed by phosphatidate cytidylyltransferase: LF543_03830.
- 1,2-Diacyl-sn-glycerol => Phosphatidate. ATP + 1,2-Diacyl-sn-glycerol <=> ADP + Phosphatidate (R02240, EC 2.7.1.107). Catalysed by diacylglycerol kinase (ATP): LF543_02115.
- sn-Glycerol 3-phosphate <=> Glycerone phosphate. sn-Glycerol 3-phosphate + NAD+ <=> Glycerone phosphate + NADH + H+ (R00842, EC 1.1.1.94). Catalysed by glycerol-3-phosphate dehydrogenase (NAD(P)+): LF543_05235.
- 1-Acyl-sn-glycerol 3-phosphate => Phosphatidate. Phosphatidate + CoA <=> 1-Acyl-sn-glycerol 3-phosphate + Acyl-CoA (R02241, EC 2.3.1.51). Catalysed by 1-acyl-sn-glycerol-3-phosphate acyltransferase: LF543_03885.
- sn-Glycerol 3-phosphate <=> Glycerone phosphate. sn-Glycerol 3-phosphate + NADP+ <=> Glycerone phosphate + NADPH + H+ (R00844, EC 1.1.1.94). Catalysed by glycerol-3-phosphate dehydrogenase (NAD(P)+): LF543_05235.
- sn-Glycerol 3-phosphate => CDP-glycerol. CTP + sn-Glycerol 3-phosphate <=> Diphosphate + CDP-glycerol (R00856, EC 2.7.7.39). Catalysed by glycerol-3-phosphate cytidylyltransferase: tagD (LF543_02200).
- sn-Glycerol 3-phosphate => 1-Acyl-sn-glycerol 3-phosphate. Acyl phosphate + sn-Glycerol 3-phosphate <=> 1-Acyl-sn-glycerol 3-phosphate + Orthophosphate (R12241, EC 2.3.1.275). Catalysed by acyl phosphate:glycerol-3-phosphate acyltransferase: plsY (LF543_03395).
- CDP-diacylglycerol => Phosphatidylglycerophosphate. CDP-diacylglycerol + sn-Glycerol 3-phosphate <=> CMP + Phosphatidylglycerophosphate (R01801, EC 2.7.8.5). Catalysed by CDP-diacylglycerol---glycerol-3-phosphate 3-phosphatidyltransferase: pgsA (LF543_04680).
- Phosphatidylglycerol => Cardiolipin. 2 Phosphatidylglycerol <=> Cardiolipin + Glycerol (R07390, EC 2.7.8.-). Catalysed by cardiolipin synthase A/B: cls (LF543_06615).
